Organism: Brachypodium distachyon
Source: BrachypodiumCyc table of 20230103 (computationally predicted pathway/genome database)

Steps:
1. S-adenosyl-L-methionine + L-methionine => S-adenosyl-L-homocysteine + S-methyl-L-methionine (EC 2.1.1.12)
   enzyme: methionine S-methyltransferase, encoded by Bradi1g07032, Bradi1g07038, Bradi2g39790, Bradi3g60640
   follows step 2
2. L-homocysteine + S-methyl-L-methionine => 2 L-methionine + H+ (EC 2.1.1.10)
   enzyme: homocysteine S-methyltransferase, encoded by Bradi1g69627, Bradi2g51410, Bradi4g02350

Genes (7): Bradi1g07032, Bradi1g07038, Bradi2g39790, Bradi3g60640, Bradi1g69627, Bradi2g51410, Bradi4g02350

The pathway described above is: S-methyl-L-methionine cycle

Identifier: PWY-5441
Synonyms: SMM cycle
Pathway class: L-methionine Salvage
Evidence in the reference record: experimental
References: PMID 12692340, 10747987

Summary (from the reference record of this pathway):
S-methylmethionine (SMM) is synthesized from methionine by methionine S-methyltransferase (MMT), a unique enzyme to plants. SMM has been hypothesized to be an essential methyl donor or transport form of sulfur. These remain to be tested. The SMM cycle has been hypothesized to rectify overshoots in the conversion of free methionine required for protein biosynthesis to adenosylmethionine in the SAM cycle (S-adenosyl-L-methionine cycle II) by providing a way to convert the methionine moiety locked up in adenosylmethionine back to free methionine. Alternatively, the SMM cycle has been hypothesized to regulate the cellular adenosylmethionine level hence the methylation ratio. Characterization of an Arabidopsis MMT knock-out mutant, which has a significant higher level of adenosylmethionine content and unaltered free methionine pool, indicates the SMM cycle contributes to regulation of cellular methylation ratio rather than preventing depletion of free methionine. SMM cycle operates through out the plant, and consumes one-half of the adenosylmethionine produced in the Arabidopsis leaves.
